DNA replication in Henriciella algicola

Class: Genetic information processing. Proteins placed by automatic annotation (unreviewed entries).

Member: ribonucleoside-diphosphate reductase (EC 1.17.4.1). Genes: D1222_07235 (A0A399RL89), D1222_07210 (A0A399RP16)
  a 2'-deoxyribonucleoside 5'-diphosphate + [thioredoxin]-disulfide + H2O = a ribonucleoside 5'-diphosphate + [thioredoxin]-dithiol [RHEA:23252]
